XMP biosynthesis via salvage pathway in Ahrensia marina

Class: Purine metabolism. Proteins placed by automatic annotation (unreviewed entries).

Sub-pathway: XMP from xanthine
Step 1 of 1: xanthine phosphoribosyltransferase (EC 2.4.2.22); hypoxanthine phosphoribosyltransferase (EC 2.4.2.8). Genes: gpt (SU32_08305, A0A0M9GMS8)
  XMP + diphosphate = xanthine + 5-phospho-alpha-D-ribose 1-diphosphate [RHEA:10800]
  GMP + diphosphate = guanine + 5-phospho-alpha-D-ribose 1-diphosphate [RHEA:25424]
  IMP + diphosphate = hypoxanthine + 5-phospho-alpha-D-ribose 1-diphosphate [RHEA:17973]
